A KEGG organism pathway
Organism: Trueperella pyogenes TP6375 (Prokaryotes > Bacteria > Actinomycetota > Trueperella)
Projected from a reference pathway through KEGG orthologs, so not all of it need apply to this organism.

Reactions
L-Leucine <=> 4-Methyl-2-oxopentanoate. L-Leucine + 2-Oxoglutarate <=> 4-Methyl-2-oxopentanoate + L-Glutamate (R01090, EC 2.6.1.42). Catalysed by branched-chain amino acid aminotransferase: CQ11_02465.
Enzyme N6-(dihydrolipoyl)lysine => Enzyme N6-(lipoyl)lysine. Enzyme N6-(dihydrolipoyl)lysine + NAD+ <=> Enzyme N6-(lipoyl)lysine + NADH + H+ (R07618, EC 1.8.1.4). Catalysed by dihydrolipoyl dehydrogenase: CQ11_01140.
Propanoyl-CoA => (S)-Methylmalonyl-CoA. ATP + Propanoyl-CoA + HCO3- <=> ADP + Orthophosphate + (S)-Methylmalonyl-CoA (R01859, EC 6.4.1.3). Catalysed by propionyl-CoA carboxylase beta subunit: CQ11_04130; acetyl-CoA/propionyl-CoA/long-chain acyl-CoA carboxylase, biotin carboxylase, biotin carboxyl carrier protein: CQ11_04135.
L-Valine <=> 3-Methyl-2-oxobutanoic acid. L-Valine + 2-Oxoglutarate <=> 3-Methyl-2-oxobutanoic acid + L-Glutamate (R01214, EC 2.6.1.42). Catalysed by branched-chain amino acid aminotransferase: CQ11_02465.
2-Methyl-3-oxopropanoate => Propanoyl-CoA. 2-Methyl-3-oxopropanoate + CoA + NAD+ <=> Propanoyl-CoA + CO2 + NADH + H+ (R00922, EC 1.2.1.27). Catalysed by malonate-semialdehyde dehydrogenase (acetylating) / methylmalonate-semialdehyde dehydrogenase: CQ11_06925.
L-Isoleucine <=> (S)-3-Methyl-2-oxopentanoic acid. L-Isoleucine + 2-Oxoglutarate <=> (S)-3-Methyl-2-oxopentanoic acid + L-Glutamate (R02199, EC 2.6.1.42). Catalysed by branched-chain amino acid aminotransferase: CQ11_02465.

This pathway is Valine, leucine and isoleucine degradation - Trueperella pyogenes TP6375.
KEGG pathway tpy00280
Class: Metabolism > Amino acid metabolism
